# Ferroptosis - Merops nubicus (carmine bee-eater)
KEGG pathway mnb04216
Organism: Merops nubicus (carmine bee-eater) (Eukaryotes > Animals > Birds > other Telluraves)
Projected from a reference pathway through KEGG orthologs, so not all of it need apply to this organism.
Class: Cellular Processes > Cell growth and death

Interactions and regulation (reference wiring, genes placed by orthology)
* Erastin inhibits SLC7A11/103772320 [SLC7A11]/103780072 [SLC7A11].
* Sorafenib (USAN/INN) inhibits SLC7A11/103772320 [SLC7A11]/103780072 [SLC7A11].
* L-Glutamate inhibits SLC7A11/103772320 [SLC7A11]/103780072 [SLC7A11].
* Sulfasalazine (USP/INN) inhibits SLC7A11/103772320 [SLC7A11]/103780072 [SLC7A11].
* Fe3+ binds 103768186 [TF].
* 103768186 [TF] binds TFRC.
* TFRC binds 103768186 [TF].
* VDAC2/VDAC3 indirectly activates Hydroxyl radical/Hydrogen peroxide.
* CYBB indirectly activates Hydroxyl radical/Hydrogen peroxide.
* Fe3+ binds 103774539 [FTH1].
* NCOA4 binds 103774539 [FTH1].

Genes
* 103772320: cystine/glutamate transporter-like [K13869]
* 103780072: LOW QUALITY PROTEIN: cystine/glutamate transporter-like [K13869]
* SLC7A11 (103782219): cystine/glutamate transporter [K13869]
* GCLC (103775891): glutamate--cysteine ligase catalytic subunit [K11204; EC 6.3.2.2]
* GCLM (103780704): glutamate--cysteine ligase regulatory subunit [K11205]
* GSS (103772689): glutathione synthetase [K21456; EC 6.3.2.3]
* ACSL1 (103768142): long-chain-fatty-acid--CoA ligase 1 [K01897; EC 6.2.1.3]
* ACSL6 (103771176): long-chain-fatty-acid--CoA ligase 6 [K01897; EC 6.2.1.3]
* ACSL3 (103773399): long-chain-fatty-acid--CoA ligase 3 [K01897; EC 6.2.1.3]
* ACSL5 (103774142): long-chain-fatty-acid--CoA ligase 5 isoform X1 [K01897; EC 6.2.1.3]
* ACSL4 (103780173): long-chain-fatty-acid--CoA ligase 4 isoform X1 [K01897; EC 6.2.1.3]
* LPCAT3 (103781925): lysophospholipid acyltransferase 5 [K13515; EC 2.3.1.23, 2.3.1.-]
* SAT1 (103768987): diamine acetyltransferase 1 [K00657; EC 2.3.1.57]
* 103768186: ovotransferrin-like [K14736]
* TFRC (103780664): transferrin receptor protein 1 [K06503]
* STEAP3 (103782311): metalloreductase STEAP3 [K10142; EC 1.16.1.-]
* SLC11A2 (103774933): natural resistance-associated macrophage protein 2 [K21398]
* SLC39A8 (103774242): zinc transporter ZIP8 [K14714]
* SLC39A14 (103776964): zinc transporter ZIP14 [K14720]
* SLC40A1 (103772026): solute carrier family 40 member 1 [K14685]
* CP (103774007): LOW QUALITY PROTEIN: ceruloplasmin [K13624; EC 1.16.3.1]
* 103774539: ferritin heavy chain [K00522; EC 1.16.3.1]
* 103767856: microtubule-associated proteins 1A/1B light chain 3C-like [K10435]
* MAP1LC3C (103777242): microtubule-associated proteins 1A/1B light chain 3C [K10435]
* MAP1LC3A (103779304): microtubule-associated proteins 1A/1B light chain 3A [K10435]
* 103780602: microtubule-associated proteins 1A/1B light chain 3B [K10435]
* ATG5 (103770027): autophagy protein 5 [K08339]
* 103779497: ubiquitin-like modifier-activating enzyme ATG7 [K08337]
* NCOA4 (103780724): nuclear receptor coactivator 4 [K09289]
* HMOX1 (103770849): heme oxygenase 1 [K00510; EC 1.14.14.18]
* VDAC2 (103777795): voltage-dependent anion-selective channel protein 2 [K15040]
* VDAC3 (103775249): voltage-dependent anion-selective channel protein 3 isoform X1 [K15041]
* CYBB (103775101): cytochrome b-245 heavy chain [K21421; EC 1.-.-.-]
